Organism: Fusarium albosuccineum. Proteins placed by automatic annotation (unreviewed entries).

Sub-pathway: alpha-D-mannose 1-phosphate from D-fructose 6-phosphate
Step 1 of 2: mannose-6-phosphate isomerase (EC 5.3.1.8). Genes: FALBO_15262 (A0A8H4KWU9), FALBO_4810 (A0A8H4LII5)
  D-mannose 6-phosphate = D-fructose 6-phosphate [RHEA:12356]
Step 2 of 2: phosphomannomutase (EC 5.4.2.8). Genes: FALBO_6502 (A0A8H4LER6)
  alpha-D-mannose 1-phosphate = D-mannose 6-phosphate [RHEA:11140]

Sub-pathway: GDP-alpha-D-mannose from alpha-D-mannose 1-phosphate (GTP route)
Step 1 of 1: mannose-1-phosphate guanylyltransferase (EC 2.7.7.13). Genes: FALBO_894 (A0A8H4LPY0)
  alpha-D-mannose 1-phosphate + GTP + H(+) = GDP-alpha-D-mannose + diphosphate [RHEA:15229]

Pathway: GDP-alpha-D-mannose biosynthesis (nucleotide-sugar biosynthesis) in Fusarium albosuccineum.
